Apelin signaling pathway - Phasianus colchicus (Ring-necked pheasant)
KEGG pathway pcoc04371
Organism: Phasianus colchicus (Ring-necked pheasant) (Eukaryotes > Animals > Birds > Galliformes)
Projected from a reference pathway through KEGG orthologs, so not all of it need apply to this organism.
Class: Environmental Information Processing > Signal transduction

Apelin is an endogenous peptide capable of binding the apelin receptor (APJ), which was originally described as an orphan G-protein-coupled receptor. Apelin and APJ are widely expressed in various tissues and organ systems. They are implicated in different key physiological processes such as angiogenesis, cardiovascular functions, cell proliferation and energy metabolism regulation. On the other hand, this ligand receptor couple is also involved in several pathologies including diabetes, obesity, cardiovascular disease and cancer.

## Interactions and regulation (reference wiring, genes placed by orthology)
- Key: -> activation, -| inhibition, => induced expression, =| repressed expression, --- binding, -+- dissociation, ..> indirect effect, -/- lost interaction, ... state change.
- JAG1 => CCND1
- APLN/APELA -> APLNR/116228396 [APLNR]
- APLN/APELA =| TGFBR1
- APLNR/116228396 [APLNR] --- GNAI1 group (GNAI1, GNAI3, GNAI2, GNB1, GNB3, GNB4, GNB5, GNG2, GNG4, GNG5, GNG7, GNG10, GNG12, GNG13, GNGT2, 116243235 [GNG11]); GNB1 group (GNB1, GNB3, GNB4, GNB5, GNG2, GNG4, GNG5, GNG7, GNG10, GNG12, GNG13, GNGT2, 116234656 [GNAQ], 116243235 [GNG11]); GNA13 group (GNA13, GNB1, GNB3, GNB4, GNB5, GNG2, GNG4, GNG5, GNG7, GNG10, GNG12, GNG13, GNGT2, 116243235 [GNG11])
- APLNR/116228396 [APLNR] => PIK3C3/PIK3R4 (indirect effect)
- GNAI1 group -> PIK3CG/PIK3R5/PIK3R6; PRKCE
- GNAI1 group -| ADCY1 group (ADCY1, ADCY2, ADCY3, ADCY5, ADCY7, ADCY8, ADCY9)
- PRKCE -> HRAS group (HRAS, KRAS, NRAS, RRAS2, MRAS); SLC9A1; MYLK group (MYLK, MYLK2, MYLK3, 116233855 [MYLK])
- MYLK group -> MYL2/MYL3/MYL4 (phosphorylation)
- HRAS group -> RAF1
- RAF1 -> MAP2K1/MAP2K2 (phosphorylation)
- MAP2K1/MAP2K2 -> MAPK1 (phosphorylation)
- MAPK1 -> RPS6KB1/RPS6KB2 (phosphorylation)
- MAPK1 -> SLC9A1
- RPS6KB1/RPS6KB2 -> RPS6
- ADCY1 group -> 3',5'-Cyclic AMP
- 3',5'-Cyclic AMP -> PRKACB/116239748 [PKA]
- PIK3CG/PIK3R5/PIK3R6 ..> AKT3/AKT1 (phosphorylation)
- AKT3/AKT1 -> NOS1/NOS2/NOS3; MAPK1; PDE3B (phosphorylation)
- AKT3/AKT1 -> MTOR (indirect effect)
- NOS1/NOS2/NOS3 -> Nitric oxide
- MTOR -> RPS6KB1/RPS6KB2 (phosphorylation)
- MAPK1 -> RPS6KB1/RPS6KB2
- MAPK1 => EGR1; JAG1
- EGR1 => SPP1
- PDE3B -| 3',5'-Cyclic AMP
- GNB1 group -> PRKAA1 group (PRKAA1, PRKAA2, PRKAB1, PRKAB2, PRKAG3, PRKAG2, PRKAG1); HRAS group; PLCB1/PLCB4/PLCB2
- PLCB1/PLCB4/PLCB2 -> D-myo-Inositol 1,4,5-trisphosphate; Diacylglycerol
- Diacylglycerol -> PRKCE
- D-myo-Inositol 1,4,5-trisphosphate -> ITPR1/ITPR2/ITPR3; RYR2/RYR3
- RYR2/RYR3 -> Calcium cation
- Calcium cation -> CALML4 group (CALML4, CALM1, CALM2, CALML3)
- CALML4 group -> MYLK group; NOS1/NOS2/NOS3
- PRKAA1 group => PLIN1
- PRKAA1 group => PPARGC1A; KLF2 (indirect effect)
- PRKAA1 group =| SPHK1 (indirect effect)
- PPARGC1A => NRF1; TFAM
- KLF2 => NOS1/NOS2/NOS3
- SPHK1 -> Sphingosine 1-phosphate
- PIK3C3/PIK3R4 --- BECN1
- BECN1 -> MAP1LC3C/MAP1LC3A/MAP1LC3B
- GNA13 group -> CAMK4/116235788 [CAMK4] (indirect effect)
- CAMK4/116235788 [CAMK4] -| HDAC4 (phosphorylation)
- HDAC4 =| MEF2A group (MEF2A, MEF2B, MEF2C, MEF2D)
- MEF2A group => KLF2
- TGFBR1 -> SMAD2/SMAD3
- SMAD2/SMAD3 => SPHK1; ACTA2; CCN2/116230061 [CTGF]
- SMAD2/SMAD3 =| 116243675 [CDH1]/116243717 [CDH1]
- PLAT -| Fibrin

## Genes
- ADCY1 (116228264): adenylate cyclase type 1 [K08041; EC 4.6.1.1]
- ADCY2 (116226507): adenylate cyclase type 2 [K08042; EC 4.6.1.1]
- ADCY3 (116235620): LOW QUALITY PROTEIN: adenylate cyclase type 3 [K08043; EC 4.6.1.1]
- ADCY5 (116227376): adenylate cyclase type 5 [K08045; EC 4.6.1.1]
- ADCY7 (116243930): adenylate cyclase type 7 [K08047; EC 4.6.1.1]
- ADCY8 (116227752): adenylate cyclase type 8 [K08048; EC 4.6.1.1]
- ADCY9 (116230251): adenylate cyclase type 9 [K08049; EC 4.6.1.1]
- PRKACB (116233372): cAMP-dependent protein kinase catalytic subunit beta [K04345; EC 2.7.11.11]
- 116239748: LOW QUALITY PROTEIN: cAMP-dependent protein kinase catalytic subunit beta-like [K04345; EC 2.7.11.11]
- APLN (116229536): apelin [K05225]
- APELA (116243143): apelin receptor early endogenous ligand [K25355]
- 116228396: apelin receptor A-like [K04174]
- APLNR (116229012): apelin receptor [K04174]
- GNAI1 (116228502): guanine nucleotide-binding protein G(i) subunit alpha-1 [K04630]
- GNAI3 (116238696): guanine nucleotide-binding protein G(i) subunit alpha [K04630]
- GNAI2 (116241052): guanine nucleotide-binding protein G(i) subunit alpha-2 [K04630]
- GNB1 (116242620): guanine nucleotide-binding protein G(I)/G(S)/G(T) subunit beta-1 [K04536]
- GNB3 (116239955): guanine nucleotide-binding protein G(I)/G(S)/G(T) subunit beta-3 isoform X1 [K07825]
- GNB4 (116243405): guanine nucleotide-binding protein subunit beta-4 isoform X1 [K04538]
- GNB5 (116244684): guanine nucleotide-binding protein subunit beta-5 [K04539]
- GNG2 (116234598): guanine nucleotide-binding protein G(I)/G(S)/G(O) subunit gamma-2 [K07826]
- GNG4 (116228330): guanine nucleotide-binding protein G(I)/G(S)/G(O) subunit gamma-4 isoform X1 [K04541]
- GNG5 (116233322): guanine nucleotide-binding protein G(I)/G(S)/G(O) subunit gamma-5 [K04542]
- GNG7 (116235772): guanine nucleotide-binding protein G(I)/G(S)/G(O) subunit gamma-7 [K04543]
- GNG10 (116238575): guanine nucleotide-binding protein G(I)/G(S)/G(O) subunit gamma-10 [K04545]
- 116243235: guanine nucleotide-binding protein G(I)/G(S)/G(O) subunit gamma-11 [K04546]
- GNG12 (116235759): guanine nucleotide-binding protein G(I)/G(S)/G(O) subunit gamma-12 [K04347]
- GNG13 (116237456): guanine nucleotide-binding protein G(I)/G(S)/G(O) subunit gamma-13 [K04547]
- GNGT2 (116233738): guanine nucleotide-binding protein G(I)/G(S)/G(O) subunit gamma-T2 [K04549]
- 116234656: guanine nucleotide-binding protein G(q) subunit alpha [K04634]
- PLCB1 (116231881): 1-phosphatidylinositol 4,5-bisphosphate phosphodiesterase beta-1 [K05858; EC 3.1.4.11]
- PLCB4 (116231958): 1-phosphatidylinositol 4,5-bisphosphate phosphodiesterase beta-4 [K05858; EC 3.1.4.11]
- PLCB2 (116237964): 1-phosphatidylinositol 4,5-bisphosphate phosphodiesterase beta-2 [K05858; EC 3.1.4.11]
- ITPR1 (116236726): inositol 1,4,5-trisphosphate receptor type 1 [K04958]
- ITPR2 (116231423): inositol 1,4,5-trisphosphate receptor type 2 isoform X1 [K04959]
- ITPR3 (116236926): inositol 1,4,5-trisphosphate receptor type 3 [K04960]
- RYR2 (116228472): ryanodine receptor 2 [K04962]
- RYR3 (116229313): ryanodine receptor 3 [K04963]
- CALML4 (116225483): calmodulin-like protein 4 [K02183]
- CALM1 (116228916): calmodulin-1 [K02183]
- CALM2 (116229790): calmodulin-2 isoform X1 [K02183]
- CALML3 (116236465): calmodulin-like protein 3 [K02183]
- NOS1 (116228339): nitric oxide synthase, brain [K13240; EC 1.14.13.39]
- NOS2 (116227904): nitric oxide synthase, inducible [K13241; EC 1.14.13.39]
- NOS3 (116242834): nitric oxide synthase, endothelial [K13242; EC 1.14.13.39]
- PRKCE (116229894): protein kinase C epsilon type [K18050; EC 2.7.11.13]
- SLC9A1 (116230104): sodium/hydrogen exchanger 1 [K05742]
- 116229264: sodium/calcium exchanger 3 [K05849]
- SLC8A1 (116231355): sodium/calcium exchanger 1 isoform X1 [K05849]
- SLC8A2 (116238688): sodium/calcium exchanger 2 [K05849]
- MYLK (116227380): myosin light chain kinase, smooth muscle isoform X1 [K00907; EC 2.7.11.18]
- MYLK2 (116227766): myosin light chain kinase 2, skeletal/cardiac muscle [K00907; EC 2.7.11.18]
- 116233855: myosin light chain kinase, smooth muscle-like isoform X1 [K00907; EC 2.7.11.18]
- MYLK3 (116243997): myosin light chain kinase 3 isoform X1 [K00907; EC 2.7.11.18]
- MYL2 (116228589): myosin regulatory light chain 2, ventricular/cardiac muscle isoform [K10351]
- MYL3 (116238242): myosin light chain 3 [K12749]
- MYL4 (116233806): myosin light chain 4 isoform X1 [K12750]
- HRAS (116239023): GTPase HRas [K02833]
- KRAS (116231417): GTPase KRas isoform X1 [K07827]
- NRAS (116237002): GTPase NRas [K07828]
- RRAS2 (116243009): ras-related protein R-Ras2 isoform X1 [K07830]
- MRAS (116227352): ras-related protein M-Ras isoform X1 [K07831]
- RAF1 (116238931): RAF proto-oncogene serine/threonine-protein kinase isoform X1 [K04366; EC 2.7.11.1]
- MAP2K1 (116225470): dual specificity mitogen-activated protein kinase kinase 1 [K04368; EC 2.7.12.2]
- MAP2K2 (116235833): dual specificity mitogen-activated protein kinase kinase 2 isoform X1 [K04369; EC 2.7.12.2]
- MAPK1 (116228725): mitogen-activated protein kinase 1 isoform X1 [K04371; EC 2.7.11.24]
- RPS6KB1 (116227961): ribosomal protein S6 kinase beta-1 isoform X1 [K04688; EC 2.7.11.1]
- RPS6KB2 (116242909): ribosomal protein S6 kinase beta-2 [K04688; EC 2.7.11.1]
- RPS6 (116239791): 40S ribosomal protein S6 [K02991]
- PIK3CG (116232165): phosphatidylinositol 4,5-bisphosphate 3-kinase catalytic subunit gamma isoform [K21289; EC 2.7.1.153]
- PIK3R5 (116232663): phosphoinositide 3-kinase regulatory subunit 5 isoform X1 [K21290]
- PIK3R6 (116232665): phosphoinositide 3-kinase regulatory subunit 6 [K21290]
- AKT3 (116228668): RAC-gamma serine/threonine-protein kinase [K04456; EC 2.7.11.1]
- AKT1 (116228799): RAC-alpha serine/threonine-protein kinase [K04456; EC 2.7.11.1]
- MTOR (116242610): serine/threonine-protein kinase mTOR [K07203; EC 2.7.11.1]
- EGR1 (116232282): early growth response protein 1 [K09203]
- SPP1 (116231051): osteopontin [K06250]
- JAG1 (116231974): protein jagged-1 isoform X1 [K06052]
- CCND1 (116229085): G1/S-specific cyclin-D1 [K04503]
- PDE3B (116242987): cGMP-inhibited 3',5'-cyclic phosphodiesterase B [K13296; EC 3.1.4.17]
- PIK3C3 (116237705): phosphatidylinositol 3-kinase catalytic subunit type 3 isoform X1 [K00914; EC 2.7.1.137]
- PIK3R4 (116227158): phosphoinositide 3-kinase regulatory subunit 4 [K08333; EC 2.7.11.1]
- BECN1 (116233585): beclin-1 [K08334]
- MAP1LC3C (116228546): microtubule-associated proteins 1A/1B light chain 3C [K10435]
- MAP1LC3A (116236853): microtubule-associated proteins 1A/1B light chain 3A [K10435]
- MAP1LC3B (116243934): microtubule-associated proteins 1A/1B light chain 3B [K10435]
- PRKAA1 (116229821): 5'-AMP-activated protein kinase catalytic subunit alpha-1 [K07198; EC 2.7.11.31]
- PRKAA2 (116235218): 5'-AMP-activated protein kinase catalytic subunit alpha-2 [K07198; EC 2.7.11.31]
- PRKAB1 (116228407): 5'-AMP-activated protein kinase subunit beta-1 [K07199]
- PRKAB2 (116230509): 5'-AMP-activated protein kinase subunit beta-2 isoform X1 [K07199]
- PRKAG3 (116227264): 5'-AMP-activated protein kinase subunit gamma-3 [K07200]
- PRKAG2 (116238308): 5'-AMP-activated protein kinase subunit gamma-2 isoform X1 [K07200]
- PRKAG1 (116239271): 5'-AMP-activated protein kinase subunit gamma-1 isoform X1 [K07200]
- PLIN1 (116225591): perilipin-1 [K08768]
- PPARGC1A (116225830): peroxisome proliferator-activated receptor gamma coactivator 1-alpha [K07202]
- NRF1 (116236443): nuclear respiratory factor 1 isoform X1 [K11831]
- TFAM (116234743): transcription factor A, mitochondrial isoform X1 [K11830]
- KLF2 (116235687): Krueppel-like factor 2 [K17845]
- SPHK1 (116232614): sphingosine kinase 1 [K04718; EC 2.7.1.91]
- GNA13 (116232471): guanine nucleotide-binding protein subunit alpha-13 [K04639]
- 116235788: calcium/calmodulin-dependent protein kinase type IV-like [K05869; EC 2.7.11.17]
- CAMK4 (116239726): calcium/calmodulin-dependent protein kinase type IV isoform X1 [K05869; EC 2.7.11.17]
- HDAC4 (116236022): histone deacetylase 4 isoform X1 [K11406; EC 3.5.1.98]
- MEF2A (116225428): myocyte-specific enhancer factor 2A isoform X1 [K09260]
- MEF2B (116235756): myocyte-specific enhancer factor 2B isoform X1 [K09261]
- MEF2C (116241957): myocyte-specific enhancer factor 2C isoform X1 [K04454]
- MEF2D (116237238): myocyte-specific enhancer factor 2D isoform X1 [K09262]
- TGFBR1 (116238559): TGF-beta receptor type-1 isoform X1 [K04674; EC 2.7.11.30]
- SMAD2 (116231370): mothers against decapentaplegic homolog 2 isoform X1 [K04500]
- SMAD3 (116225477): mothers against decapentaplegic homolog 3 [K23605]
- ACTA2 (116238137): actin, aortic smooth muscle [K12313]
- 116243675: cadherin-1 isoform X1 [K05689]
- 116243717: cadherin-1-like isoform X1 [K05689]
- 116230061: CCN family member 2-like [K06827]
- CCN2 (116240248): CCN family member 2 [K06827]
- AGTR1 (116230872): type-1 angiotensin II receptor [K04166]
- PLAT (116234509): tissue-type plasminogen activator isoform X1 [K01343; EC 3.4.21.68]
